One subsystem of KBase model GCF_000026065.1, a genome-scale metabolic model of Latilactobacillus sakei subsp. sakei 23K: 4 reactions and 3 genes.
The model file names no subsystems; reactions are grouped by the subsystem or pathway that their identifiers have in BiGG, VMH, KEGG or MetaCyc, so a group may be only a fragment of its pathway.

- NAD + Glycerate <-> NADH + H+ + Tartronate semialdehyde in the cytosol. (R)-Glycerate:NAD+ oxidoreductase (EC 1.1.1.60), encoded by LCA_RS02365. KEGG R01745.
- NADP + Glycerate <-> NADPH + H+ + Tartronate semialdehyde in the cytosol. (R)-Glycerate:NADP+ oxidoreductase (EC 1.1.1.60), encoded by LCA_RS02365. KEGG R01747.
- 2 H2O2 -> 2 H2O + O2 in the cytosol. hydrogen-peroxide:hydrogen-peroxide oxidoreductase (EC 1.11.1.21, 1.11.1.6), encoded by LCA_RS00805. KEGG R00009.
- H2O + 2-Phosphoglycolate -> Phosphate + Glycolate in the cytosol. 2-Phosphoglycolate phosphohydrolase (EC 3.1.3.18), encoded by LCA_RS00110. KEGG R01334.

Subsystem: Glyoxylate and dicarboxylate metabolism